D-ribose degradation in Domibacillus aminovorans

Class: Carbohydrate metabolism. Proteins placed by automatic annotation (unreviewed entries).

Sub-pathway: D-ribose 5-phosphate from beta-D-ribopyranose
Step 2 of 2: ribokinase (EC 2.7.1.15). Genes: rbsK (AWH49_02180, A0A177L6Z2)
  D-ribose + ATP = D-ribose 5-phosphate + ADP + H(+) [RHEA:13697]
